External stimuli response > symbiont > arbuscule branching > RAM1-dependent transcription factor (WRI5)
Lonicera japonica, MapMan bin assignment (PLAZA 5.0)

Identifier: 26.10.2.2
Parent bin: External stimuli response > symbiont > arbuscule branching

Genes assigned to this bin (3):
- Lj2A232G26
- Lj8A308T13
- Lju41A25T62
